Tyrosine metabolism in Bacteroides coprophilus DSM 18228
Subsystem of AGORA2 Bacteroides coprophilus DSM 18228, a genome-scale metabolic model of Bacteroides coprophilus DSM 18228, version 2.01. It holds 5 reactions and 8 genes.

1. Arogenate dehydrogenase (NAD+), EC 1.3.1.43
   L-Arogenate + NAD+ ⇌ CO2 + NADH + L-tyrosine  (cytosol)
   Genes: 547042.5.2626_24.peg
   MetaNetX MNXR7251

2. 2-iminoacetate synthase
   S-Adenosyl-L-methionine + NADPH + L-tyrosine ⇌ 5-Deoxyadenosine + H+ + Iminoglycine + L-methionine + NADP+ + p-Cresol  (cytosol)
   Genes: 547042.5.1271.peg

3. Tyrosine Transaminase, EC 2.6.1.1, 2.6.1.5, 2.6.1.57, 2.6.1.9
   2-Oxoglutarate + L-tyrosine ⇌ 3-(4-hydroxyphenyl)pyruvate + L-glutamate  (cytosol)
   Genes: 547042.5.1003_21.peg or 547042.5.2628_16_21.peg or 547042.5.2628_16_21.peg or 547042.5.2953_21.peg or 547042.5.745_21.peg or 547042.5.967_20.peg
   KEGG R00734; MetaNetX MNXR105000

4. prephenate dehydrogenase, EC 1.3.1.12
   NAD+ + Prephenate → 3-(4-hydroxyphenyl)pyruvate + CO2 + NADH  (cytosol)
   Genes: 547042.5.2626_24.peg
   MetaNetX MNXR4402

5. PrephenateNADP+ oxidoreductase(decarboxylating), EC 1.3.1.13
   NADP+ + Prephenate → 3-(4-hydroxyphenyl)pyruvate + CO2 + NADPH  (cytosol)
   Genes: 547042.5.peg.2626
   MetaNetX MNXR4403

Genes: 547042.5.1271.peg, 547042.5.2626_24.peg, 547042.5.peg.2626, 547042.5.1003_21.peg, 547042.5.2628_16_21.peg, 547042.5.2953_21.peg, 547042.5.745_21.peg, 547042.5.967_20.peg